# Nutrient uptake > metal homeostasis > copper > uptake transport

Organism: Setaria viridis
Source: MapMan bin assignment (PLAZA 5.0)

Nutrient uptake > metal homeostasis > copper > uptake transport > copper transporter (COPT) (5):
LOC117842039, LOC117849197, LOC117855355, LOC117859145, LOC117862957

Nutrient uptake > metal homeostasis > copper > uptake transport > copper chaperone (CCH) (2):
LOC117838900, LOC117833948

Identifier: 25.4.3.2
Parent bin: Nutrient uptake > metal homeostasis > copper
Child terms with annotated genes: Nutrient uptake > metal homeostasis > copper > uptake transport > copper transporter (COPT) (5); Nutrient uptake > metal homeostasis > copper > uptake transport > copper chaperone (CCH) (2)
